MapMan bin: RNA processing > mRNA silencing > transacting siRNA pathway > regulatory protein (CLSY3/4)
Species: Lactuca sativa
Database: MapMan bin assignment (PLAZA 5.0)
Identifier: 16.9.1.2
Parent bin: RNA processing > mRNA silencing > transacting siRNA pathway

Genes assigned to this bin (1):
- Lsat_1_v5_gn_3_15721
